Dimethylallyl diphosphate biosynthesis in Streptomyces albireticuli

Class: Isoprenoid biosynthesis. Proteins placed by automatic annotation (unreviewed entries).

Sub-pathway: dimethylallyl diphosphate from (2E)-4-hydroxy-3-methylbutenyl diphosphate
Step 1 of 1: 4-hydroxy-3-methylbut-2-enyl diphosphate reductase (EC 1.17.7.4). Genes: ispH (CK936_15095, A0A2A2D6K7)
  isopentenyl diphosphate + 2 oxidized [2Fe-2S]-[ferredoxin] + H2O = (2E)-4-hydroxy-3-methylbut-2-enyl diphosphate + 2 reduced [2Fe-2S]-[ferredoxin] + 2 H(+) [RHEA:24488]
  dimethylallyl diphosphate + 2 oxidized [2Fe-2S]-[ferredoxin] + H2O = (2E)-4-hydroxy-3-methylbut-2-enyl diphosphate + 2 reduced [2Fe-2S]-[ferredoxin] + 2 H(+) [RHEA:24825]

Sub-pathway: dimethylallyl diphosphate from isopentenyl diphosphate
Step 1 of 1: isopentenyl-diphosphate Delta-isomerase (EC 5.3.3.2). Genes: idi (CK936_00205, A0A2A2DEG2)
  isopentenyl diphosphate = dimethylallyl diphosphate [RHEA:23284]
